# Aminobenzoate degradation - Proteiniborus sp. MB09-C3
KEGG pathway prom00627
Organism: Proteiniborus sp. MB09-C3 (Prokaryotes > Bacteria > Clostridia > Proteiniborus)
Genes are placed on KEGG's reference pathway by orthology. The organism may not use every step.
Only part of this genome's gene assignments is listed here.
Class: Metabolism > Xenobiotics biodegradation and metabolism

Reactions:
- Benzamide => Benzoate. Benzamide + H2O <=> Benzoate + Ammonia (R05590, EC 3.5.1.4). Catalysed by amidase: QO263_02835.
- 3-Hydroxy-5-oxohexanoate => 3-Hydroxy-5-oxohexanoyl-CoA. 3-Hydroxy-5-oxohexanoate + Acetyl-CoA <=> 3-Hydroxy-5-oxohexanoyl-CoA + Acetate (R07832, EC 2.8.3.8). Catalysed by acetate CoA/acetoacetate CoA-transferase alpha subunit: QO263_00260, atoD (QO263_00295), QO263_15230; acetate CoA/acetoacetate CoA-transferase beta subunit: QO263_00255, QO263_00290, QO263_00765.
